One subsystem of EMBL GEMs Halomonas taeanensis BH539, a genome-scale metabolic model of Halomonas taeanensis BH539: 22 reactions and 22 genes.
The model file names no subsystems; reactions are grouped by the subsystem or pathway that their identifiers have in BiGG, VMH, KEGG or MetaCyc, so a group may be only a fragment of its pathway.

1. Adenylosuccinate synthase, EC 6.3.4.4
   L-Aspartate + GTP + IMP => N6-(1,2-Dicarboxyethyl)-AMP + GDP + 2 H+ + Phosphate  (cytosol)
   Genes: WP_092522418.1

2. Adenylsuccinate lyase, EC 4.3.2.2
   N6-(1,2-Dicarboxyethyl)-AMP <=> AMP + Fumarate  (cytosol)
   Genes: WP_092526148.1

3. Adenylosuccinate lyase, EC 4.3.2.2
   (S)-2-[5-Amino-1-(5-phospho-D-ribosyl)imidazole-4-carboxamido]succinate <=> 5-Amino-1-(5-Phospho-D-ribosyl)imidazole-4-carboxamide + Fumarate  (cytosol)
   Genes: WP_092526148.1

4. Phosphoribosylaminoimidazolecarboxamide formyltransferase, EC 2.1.2.3
   10-Formyltetrahydrofolate + 5-Amino-1-(5-Phospho-D-ribosyl)imidazole-4-carboxamide <=> 5-Formamido-1-(5-phospho-D-ribosyl)imidazole-4-carboxamide + 5,6,7,8-Tetrahydrofolate  (cytosol)
   Genes: WP_092527327.1

5. IMP cyclohydrolase, EC 3.5.4.10
   H2O + IMP <=> 5-Formamido-1-(5-phospho-D-ribosyl)imidazole-4-carboxamide  (cytosol)
   Genes: WP_092527327.1

6. Phosphoribosylglycinamide formyltransferase, EC 2.1.2.2
   10-Formyltetrahydrofolate + N1-(5-Phospho-D-ribosyl)glycinamide <=> N2-Formyl-N1-(5-phospho-D-ribosyl)glycinamide + H+ + 5,6,7,8-Tetrahydrofolate  (cytosol)
   Genes: WP_092527406.1

7. Phosphoribosylformylglycinamidine synthase, EC 6.3.5.3
   ATP + N2-Formyl-N1-(5-phospho-D-ribosyl)glycinamide + L-Glutamine + H2O => ADP + 2-(Formamido)-N1-(5-phospho-D-ribosyl)acetamidine + L-Glutamate + H+ + Phosphate  (cytosol)
   Genes: WP_092523204.1

8. Phosphoribosylaminoimidazole synthase, EC 6.3.3.1
   ATP + 2-(Formamido)-N1-(5-phospho-D-ribosyl)acetamidine => ADP + 5-amino-1-(5-phospho-D-ribosyl)imidazole + 2 H+ + Phosphate  (cytosol)
   Genes: WP_092527408.1

9. Aspartate carbamoyltransferase, EC 2.1.3.2
   L-Aspartate + Carbamoyl phosphate => N-Carbamoyl-L-aspartate + H+ + Phosphate  (cytosol)
   Genes: WP_092525347.1

10. Dihydroorotase, EC 3.5.2.3
   (S)-Dihydroorotate + H2O <=> N-Carbamoyl-L-aspartate + H+  (cytosol)
   Genes: WP_092523667.1 or WP_092528613.1

11. CTP synthase (glutamine), EC 6.3.4.2
   ATP + L-Glutamine + H2O + UTP => ADP + CTP + L-Glutamate + 2 H+ + Phosphate  (cytosol)
   Genes: WP_092523019.1

12. Dihydoorotic acid dehydrogenase (quinone8)
   (S)-Dihydroorotate + Ubiquinone-8 => Orotate + Ubiquinol-8  (cytosol)
   Genes: WP_092526099.1

13. Orotate phosphoribosyltransferase, EC 2.4.2.10
   Orotidine 5'-phosphate + Diphosphate <=> Orotate + 5-Phospho-alpha-D-ribose 1-diphosphate  (cytosol)
   Genes: WP_092528674.1

14. Glutamine phosphoribosyldiphosphate amidotransferase, EC 2.4.2.14
   L-Glutamine + H2O + 5-Phospho-alpha-D-ribose 1-diphosphate => L-Glutamate + Diphosphate + 5-Phospho-beta-D-ribosylamine  (cytosol)
   Genes: WP_092528300.1

15. Phosphoribosylglycinamide synthase, EC 6.3.4.13
   ATP + Glycine + 5-Phospho-beta-D-ribosylamine <=> ADP + N1-(5-Phospho-D-ribosyl)glycinamide + H+ + Phosphate  (cytosol)
   Genes: WP_092523375.1

16. Dihydroorotic acid (menaquinone-8)
   (S)-Dihydroorotate + Menaquinone 8 => Menaquinol 8 + Orotate  (cytosol)
   Genes: WP_092526099.1

17. Dihydoorotic acid dehydrogenase  irreversible, EC 1.3.99.11
   (S)-Dihydroorotate + O2 => Hydrogen peroxide + Orotate  (cytosol)
   Genes: WP_092526099.1

18. IMP dehydrogenase, EC 1.1.1.205
   H2O + IMP + NAD+ => H+ + NADH + Xanthosine 5'-phosphate  (cytosol)
   Genes: WP_092523137.1 or WP_092526884.1

19. GMP synthase, EC 6.3.5.2
   ATP + Ammonium + Xanthosine 5'-phosphate => AMP + GMP + 2 H+ + Diphosphate  (cytosol)
   Genes: WP_092528509.1

20. GMP synthase, EC 6.3.5.2
   ATP + L-Glutamine + H2O + Xanthosine 5'-phosphate => AMP + L-Glutamate + GMP + 2 H+ + Diphosphate  (cytosol)
   Genes: WP_092523139.1 or WP_092526141.1 or WP_092528509.1 or WP_092528983.1

21. Orotidine-5'-phosphate decarboxylase, EC 4.1.1.23
   H+ + Orotidine 5'-phosphate => CO2 + UMP  (cytosol)
   Genes: WP_092524409.1

22. Phosphoribosylaminoimidazolesuccinocarboxamide synthase, EC 6.3.2.6
   5-amino-1-(5-phospho-D-ribosyl)imidazole-4-carboxylate + L-Aspartate + ATP => (S)-2-[5-Amino-1-(5-phospho-D-ribosyl)imidazole-4-carboxamido]succinate + ADP + H+ + Phosphate  (cytosol)
   Genes: WP_092523231.1

Subsystem: Purine and Pyrimidine Biosynthesis